Organism: Zapornia atra. Proteins placed by automatic annotation (unreviewed entries).

Member: diacylglycerol kinase (ATP) (EC 2.7.1.107). Genes: Dgkd (ZAPATR_R05554, A0A7L3FPK4)
  a 1,2-diacyl-sn-glycerol + ATP = a 1,2-diacyl-sn-glycero-3-phosphate + ADP + H(+) [RHEA:10272]
  1,2-di-(9Z-octadecenoyl)-sn-glycerol + ATP = 1,2-di-(9Z-octadecenoyl)-sn-glycero-3-phosphate + ADP + H(+) [RHEA:40327]
Member: diacylglycerol kinase (ATP) (EC 2.7.1.107); alkylglycerol kinase (EC 2.7.1.93). Genes: Dgkz (ZAPATR_R00538, A0A7L3FQQ6)
  a 1,2-diacyl-sn-glycerol + ATP = a 1,2-diacyl-sn-glycero-3-phosphate + ADP + H(+) [RHEA:10272]
  1,2-di-(9Z-octadecenoyl)-sn-glycerol + ATP = 1,2-di-(9Z-octadecenoyl)-sn-glycero-3-phosphate + ADP + H(+) [RHEA:40327]
  1-octadecanoyl-2-(5Z,8Z,11Z,14Z-eicosatetraenoyl)-sn-glycerol + ATP = 1-octadecanoyl-2-(5Z,8Z,11Z,14Z-eicosatetraenoyl)-sn-glycero-3-phosphate + ADP + H(+) [RHEA:40323]
  1,2-didecanoyl-sn-glycerol + ATP = 1,2-didecanoyl-sn-glycero-3-phosphate + ADP + H(+) [RHEA:43428]
  1-O-alkyl-2-acyl-sn-glycerol + ATP = 1-O-alkyl-2-acyl-sn-glycero-3-phosphate + ADP + H(+) [RHEA:44072]
  1-O-hexadecyl-2-acetyl-sn-glycerol + ATP = 1-O-hexadecyl-2-acetyl-sn-glycero-3-phosphate + ADP + H(+) [RHEA:41676]
  1-O-hexadecyl-sn-glycerol + ATP = 1-O-hexadecyl-sn-glycero-3-phosphate + ADP + H(+) [RHEA:41672]
  a 1-O-alkyl-sn-glycerol + ATP = a 1-O-alkyl-sn-glycero-3-phosphate + ADP + H(+) [RHEA:16937]
  1-O-hexadecyl-2-(5Z,8Z,11Z,14Z-eicosatetraenoyl)-sn-glycerol + ATP = 1-O-hexadecyl-2-(5Z,8Z,11Z,14Z-eicosatetraenoyl)-sn-glycero-3-phosphate + ADP + H(+) [RHEA:40403]
  1-hexadecanoyl-2-(9Z-octadecenoyl)-sn-glycerol + ATP = 1-hexadecanoyl-2-(9Z-octadecenoyl)-sn-glycero-3-phosphate + ADP + H(+) [RHEA:43416]
  1-O-hexadecyl-2-(9Z-octadecenoyl)-sn-glycerol + ATP = 1-O-hexadecyl-2-(9Z-octadecenoyl)-sn-glycero-3-phosphate + ADP + H(+) [RHEA:40407]
  1,2-di-(5Z,8Z,11Z,14Z)-eicosatetraenoyl-sn-glycerol + ATP = 1,2-di-(5Z,8Z,11Z,14Z)-eicosatetraenoyl-sn-glycero-3-phosphate + ADP + H(+) [RHEA:40351]
  1-hexadecanoyl-2-(5Z,8Z,11Z,14Z-eicosatetraenoyl)-sn-glycerol + ATP = 1-hexadecanoyl-2-(5Z,8Z,11Z,14Z-eicosatetraenoyl)-sn-glycero-3-phosphate + ADP + H(+) [RHEA:40335]
  1-eicosanoyl-2-(5Z,8Z,11Z,14Z)-eicosatetraenoyl-sn-glycerol + ATP = 1-eicosanoyl-2-(5Z,8Z,11Z,14Z)-eicosatetraenoyl-sn-glycero-3-phosphate + ADP + H(+) [RHEA:40331]
  1-octadecanoyl-2-(9Z-octadecenoyl)-sn-glycerol + ATP = 1-octadecanoyl-2-(9Z-octadecenoyl)-sn-glycero-3-phosphate + ADP + H(+) [RHEA:43424]
  1-(9Z-octadecenoyl)-2-hexadecanoyl-sn-glycerol + ATP = 1-(9Z)-octadecenoyl-2-hexadecanoyl-sn-glycero-3-phosphate + ADP + H(+) [RHEA:43420]
  1,2-ditetradecanoyl-sn-glycerol + ATP = 1,2-ditetradecanoyl-sn-glycero-3-phosphate + ADP + H(+) [RHEA:43444]
  1-octadecanoyl-2-(4Z,7Z,10Z,13Z,16Z,19Z-docosahexaenoyl)-sn-glycerol + ATP = 1-octadecanoyl-2-(4Z,7Z,10Z,13Z,16Z,19Z-docosahexaenoyl)-sn-glycero-3-phosphate + ADP + H(+) [RHEA:40359]
Member: diacylglycerol kinase (ATP) (EC 2.7.1.107). Genes: Dgke (ZAPATR_R05016, A0A7L3FFC4)
  a 1,2-diacyl-sn-glycerol + ATP = a 1,2-diacyl-sn-glycero-3-phosphate + ADP + H(+) [RHEA:10272]
  1,2-di-(9Z-octadecenoyl)-sn-glycerol + ATP = 1,2-di-(9Z-octadecenoyl)-sn-glycero-3-phosphate + ADP + H(+) [RHEA:40327]
  1-octadecanoyl-2-(9Z,12Z)-octadecadienoyl-sn-glycerol + ATP = 1-octadecanoyl-2-(9Z,12Z-octadecadienoyl)-sn-glycero-3-phosphate + ADP + H(+) [RHEA:40339]
  1-eicosanoyl-2-(5Z,8Z,11Z,14Z)-eicosatetraenoyl-sn-glycerol + ATP = 1-eicosanoyl-2-(5Z,8Z,11Z,14Z)-eicosatetraenoyl-sn-glycero-3-phosphate + ADP + H(+) [RHEA:40331]
  1-hexadecanoyl-2-(5Z,8Z,11Z,14Z-eicosatetraenoyl)-sn-glycerol + ATP = 1-hexadecanoyl-2-(5Z,8Z,11Z,14Z-eicosatetraenoyl)-sn-glycero-3-phosphate + ADP + H(+) [RHEA:40335]
  1,2-di-(5Z,8Z,11Z,14Z)-eicosatetraenoyl-sn-glycerol + ATP = 1,2-di-(5Z,8Z,11Z,14Z)-eicosatetraenoyl-sn-glycero-3-phosphate + ADP + H(+) [RHEA:40351]
  1,2-di-(9Z,12Z-octadecadienoyl)-sn-glycerol + ATP = 1,2-di-(9Z,12Z-octadecadienoyl)-sn-glycero-3-phosphate + ADP + H(+) [RHEA:40355]
Member: diacylglycerol kinase (ATP) (EC 2.7.1.107); ceramide kinase (EC 2.7.1.138); acylglycerol kinase (EC 2.7.1.94). Genes: Agk (ZAPATR_R12970, A0A7L3FHL7)
  1,2-di-(9Z-octadecenoyl)-sn-glycerol + ATP = 1,2-di-(9Z-octadecenoyl)-sn-glycero-3-phosphate + ADP + H(+) [RHEA:40327]
  a 1,2-diacyl-sn-glycerol + ATP = a 1,2-diacyl-sn-glycero-3-phosphate + ADP + H(+) [RHEA:10272]
  a 1-acyl-sn-glycerol + ATP = a 1-acyl-sn-glycero-3-phosphate + ADP + H(+) [RHEA:33747]
  1-(5Z,8Z,11Z,14Z-eicosatetraenoyl)-sn-glycerol + ATP = 1-(5Z,8Z,11Z,14Z-eicosatetraenoyl)-sn-glycero-3-phosphate + ADP + H(+) [RHEA:43328]
  1-(9Z-octadecenoyl)-sn-glycerol + ATP = 1-(9Z-octadecenoyl)-sn-glycero-3-phosphate + ADP + H(+) [RHEA:41079]
  an N-acylsphing-4-enine + ATP = an N-acylsphing-4-enine 1-phosphate + ADP + H(+) [RHEA:17929]
  1-hexadecanoyl-sn-glycerol + ATP = 1-hexadecanoyl-sn-glycero-3-phosphate + ADP + H(+) [RHEA:43308]
  N-(hexanoyl)sphing-4-enine + ATP = N-hexanoylsphing-4-enine 1-phosphate + ADP + H(+) [RHEA:43312]
  2-(5Z,8Z,11Z,14Z-eicosatetraenoyl)-glycerol + ATP = 2-(5Z,8Z,11Z,14Z-eicosatetraenoyl)-sn-glycero-3-phosphate + ADP + H(+) [RHEA:43316]
  a 2-acylglycerol + ATP = a 2-acyl-sn-glycerol 3-phosphate + ADP + H(+) [RHEA:39847]
  a monoacylglycerol + ATP = a monoacyl-sn-glycero-3-phosphate + ADP + H(+) [RHEA:19293]
Member: diacylglycerol kinase (ATP) (EC 2.7.1.107). Genes: Dgki (ZAPATR_R05474, A0A7L3FIH9)
  1,2-di-(9Z-octadecenoyl)-sn-glycerol + ATP = 1,2-di-(9Z-octadecenoyl)-sn-glycero-3-phosphate + ADP + H(+) [RHEA:40327]
  a 1,2-diacyl-sn-glycerol + ATP = a 1,2-diacyl-sn-glycero-3-phosphate + ADP + H(+) [RHEA:10272]
  1-octadecanoyl-2-(5Z,8Z,11Z,14Z-eicosatetraenoyl)-sn-glycerol + ATP = 1-octadecanoyl-2-(5Z,8Z,11Z,14Z-eicosatetraenoyl)-sn-glycero-3-phosphate + ADP + H(+) [RHEA:40323]
Member: diacylglycerol kinase (ATP) (EC 2.7.1.107); alkylglycerol kinase (EC 2.7.1.93). Genes: Dgkq (ZAPATR_R06665, A0A7L3FA60)
  1,2-di-(9Z-octadecenoyl)-sn-glycerol + ATP = 1,2-di-(9Z-octadecenoyl)-sn-glycero-3-phosphate + ADP + H(+) [RHEA:40327]
  a 1,2-diacyl-sn-glycerol + ATP = a 1,2-diacyl-sn-glycero-3-phosphate + ADP + H(+) [RHEA:10272]
  1-octadecanoyl-2-(5Z,8Z,11Z,14Z-eicosatetraenoyl)-sn-glycerol + ATP = 1-octadecanoyl-2-(5Z,8Z,11Z,14Z-eicosatetraenoyl)-sn-glycero-3-phosphate + ADP + H(+) [RHEA:40323]
  1-O-hexadecyl-2-acetyl-sn-glycerol + ATP = 1-O-hexadecyl-2-acetyl-sn-glycero-3-phosphate + ADP + H(+) [RHEA:41676]
  1-O-hexadecyl-sn-glycerol + ATP = 1-O-hexadecyl-sn-glycero-3-phosphate + ADP + H(+) [RHEA:41672]
  a 1-O-alkyl-sn-glycerol + ATP = a 1-O-alkyl-sn-glycero-3-phosphate + ADP + H(+) [RHEA:16937]
  1-O-alkyl-2-acyl-sn-glycerol + ATP = 1-O-alkyl-2-acyl-sn-glycero-3-phosphate + ADP + H(+) [RHEA:44072]
Member: diacylglycerol kinase (ATP) (EC 2.7.1.107). Genes: Dgkb (ZAPATR_R06564, A0A7L3EZQ8)
  1,2-di-(9Z-octadecenoyl)-sn-glycerol + ATP = 1,2-di-(9Z-octadecenoyl)-sn-glycero-3-phosphate + ADP + H(+) [RHEA:40327]
  a 1,2-diacyl-sn-glycerol + ATP = a 1,2-diacyl-sn-glycero-3-phosphate + ADP + H(+) [RHEA:10272]
  1-octadecanoyl-2-(5Z,8Z,11Z,14Z-eicosatetraenoyl)-sn-glycerol + ATP = 1-octadecanoyl-2-(5Z,8Z,11Z,14Z-eicosatetraenoyl)-sn-glycero-3-phosphate + ADP + H(+) [RHEA:40323]
  1,2-didecanoyl-sn-glycerol + ATP = 1,2-didecanoyl-sn-glycero-3-phosphate + ADP + H(+) [RHEA:43428]

Pathway: glycerolipid metabolism (lipid metabolism) in Zapornia atra.
